Organism: Fragaria vesca
Source: MapMan bin assignment (PLAZA 5.0)

Genes assigned to this bin (2):
- FvH4_2g28340
- FvH4_7g03230

MapMan bin: Protein modification > glycosylation > O-linked glycosylation > hydroxyproline O-linked glycosylation > hydroxyproline-O-arabinosyltransferase (HPAT)
Identifier: 18.1.2.1.1
Parent bin: Protein modification > glycosylation > O-linked glycosylation > hydroxyproline O-linked glycosylation
